Pathway: Pyruvate metabolism - Parasedimentitalea marina
KEGG pathway sedi00620
Organism: Parasedimentitalea marina (Prokaryotes > Bacteria > Alphaproteobacteria > Parasedimentitalea)
Genes are placed on KEGG's reference pathway by orthology. The organism may not use every step.
Class: Metabolism > Carbohydrate metabolism

Pyruvate oxidation, pyruvate => acetyl-CoA (module M00307, complete in this genome)
(1) Pyruvate + Thiamin diphosphate => 2-(alpha-Hydroxyethyl)thiamine diphosphate. Pyruvate + Thiamin diphosphate <=> 2-(alpha-Hydroxyethyl)thiamine diphosphate + CO2 (R00014, EC 1.2.4.1). Catalysed by pyruvate dehydrogenase E1 component subunit alpha: pdhA (EBB79_12120); pyruvate dehydrogenase E1 component subunit beta: EBB79_12125; pyruvate dehydrogenase E1 component: EBB79_11825.
(2) 2-(alpha-Hydroxyethyl)thiamine diphosphate + Enzyme N6-(lipoyl)lysine <=> [Dihydrolipoyllysine-residue acetyltransferase] S-acetyldihydrolipoyllysine + Thiamin diphosphate (R03270, EC 1.2.4.1). Catalysed by pyruvate dehydrogenase E1 component subunit alpha: pdhA; pyruvate dehydrogenase E1 component subunit beta: EBB79_12125; pyruvate dehydrogenase E1 component: EBB79_11825.
(3) [Dihydrolipoyllysine-residue acetyltransferase] S-acetyldihydrolipoyllysine <=> Acetyl-CoA + Enzyme N6-(dihydrolipoyl)lysine. Acetyl-CoA + Enzyme N6-(dihydrolipoyl)lysine <=> CoA + [Dihydrolipoyllysine-residue acetyltransferase] S-acetyldihydrolipoyllysine (R02569, EC 2.3.1.12). Catalysed by pyruvate dehydrogenase E2 component (dihydrolipoyllysine-residue acetyltransferase): EBB79_12130.
  Alternative to steps 1-3: Pyruvate => Acetyl-CoA. Pyruvate + CoA + NAD+ <=> Acetyl-CoA + CO2 + NADH + H+ (R00209, EC 1.2.1.104). Catalysed by pyruvate dehydrogenase E1 component subunit alpha: pdhA; pyruvate dehydrogenase E1 component subunit beta: EBB79_12125; pyruvate dehydrogenase E1 component: EBB79_11825; dihydrolipoyl dehydrogenase: lpdA (EBB79_02185), lpdA (EBB79_12040), lpdA (EBB79_23925); pyruvate dehydrogenase E2 component (dihydrolipoyllysine-residue acetyltransferase): EBB79_12130.
(4) Enzyme N6-(dihydrolipoyl)lysine <=> Enzyme N6-(lipoyl)lysine. Enzyme N6-(dihydrolipoyl)lysine + NAD+ <=> Enzyme N6-(lipoyl)lysine + NADH + H+ (R07618, EC 1.8.1.4). Catalysed by dihydrolipoyl dehydrogenase: lpdA.

Phosphate acetyltransferase-acetate kinase pathway, acetyl-CoA => acetate (module M00579, complete in this genome)
(1) Acetyl-CoA <=> Acetyl phosphate. Acetyl-CoA + Orthophosphate <=> CoA + Acetyl phosphate (R00230, EC 2.3.1.8). Catalysed by phosphate acetyltransferase: EBB79_18555.
(2) Acetyl phosphate <=> Acetate. ATP + Acetate <=> ADP + Acetyl phosphate (R00315, EC 2.7.2.1). Catalysed by acetate kinase: EBB79_18550.

CAM (Crassulacean acid metabolism), light (module M00169, complete in this genome)
(1) (S)-Malate <=> Pyruvate + CO2. (S)-Malate + NADP+ <=> Pyruvate + CO2 + NADPH + H+ (R00216, EC 1.1.1.40). Catalysed by malate dehydrogenase (oxaloacetate-decarboxylating)(NADP+): EBB79_07360, EBB79_20620.
(2) Pyruvate <=> Phosphoenolpyruvate. ATP + Pyruvate + Orthophosphate <=> AMP + Phosphoenolpyruvate + Diphosphate (R00206, EC 2.7.9.1). Catalysed by pyruvate, orthophosphate dikinase: EBB79_04575.

Further reactions
  Oxaloacetate <=> (S)-Malate. (S)-Malate + NAD+ <=> Oxaloacetate + NADH + H+ (R00342, EC 1.1.1.37). Catalysed by malate dehydrogenase: mdh (EBB79_02240).
  Phosphoenolpyruvate => Pyruvate. ATP + Pyruvate <=> ADP + Phosphoenolpyruvate (R00200, EC 2.7.1.40). Catalysed by pyruvate kinase: pyk (EBB79_18400).
  Acetate <=> Acetyl-CoA. ATP + Acetate + CoA <=> ADP + Acetyl-CoA + Orthophosphate (R00229, EC 6.2.1.13). Catalysed by acetate---CoA ligase (ADP-forming): EBB79_22615.
  Acetate <=> Acetyl adenylate. ATP + Acetate <=> Diphosphate + Acetyl adenylate (R00316, EC 6.2.1.1). Catalysed by acetyl-CoA synthetase: EBB79_06555, acs (EBB79_07825), EBB79_22920.
  Acetyl adenylate <=> Acetyl-CoA. Acetyl adenylate + CoA <=> AMP + Acetyl-CoA (R00236, EC 6.2.1.1). Catalysed by acetyl-CoA synthetase: EBB79_06555, acs, EBB79_22920.
  Acetyl-CoA => Acetoacetyl-CoA. 2 Acetyl-CoA <=> CoA + Acetoacetyl-CoA (R00238, EC 2.3.1.9). Catalysed by acetyl-CoA C-acetyltransferase: EBB79_02100, EBB79_07435, EBB79_19455, EBB79_21540, EBB79_22930.
  Acetyl-CoA => (S)-Malate. (S)-Malate + CoA <=> Acetyl-CoA + H2O + Glyoxylate (R00472, EC 2.3.3.9). Catalysed by malate synthase: EBB79_06370.
  Pyruvate => Oxaloacetate. ATP + Pyruvate + HCO3- <=> ADP + Orthophosphate + Oxaloacetate (R00344, EC 6.4.1.1). Catalysed by pyruvate carboxylase: EBB79_06085.
  Acetyl-CoA => Malonyl-CoA. ATP + Acetyl-CoA + HCO3- <=> ADP + Orthophosphate + Malonyl-CoA (R00742, EC 6.4.1.2). Catalysed by acetyl-CoA carboxylase, biotin carboxylase subunit: accC (EBB79_07655); acetyl-CoA carboxylase carboxyl transferase subunit alpha: EBB79_18475; acetyl-CoA carboxylase carboxyl transferase subunit beta: EBB79_00300; acetyl-CoA carboxylase biotin carboxyl carrier protein: accB (EBB79_07660).
  Acetyl-CoA => alpha-Isopropylmalate. alpha-Isopropylmalate + CoA <=> Acetyl-CoA + 3-Methyl-2-oxobutanoic acid + H2O (R01213, EC 2.3.3.13). Catalysed by 2-isopropylmalate synthase: EBB79_09950, EBB79_17645.
  (R)-Lactate => Pyruvate. (R)-Lactate + 2 Ferricytochrome c <=> Pyruvate + 2 Ferrocytochrome c + 2 H+ (R00197, EC 1.1.2.4). Catalysed by D-lactate dehydrogenase (cytochrome): EBB79_17405.
  Oxaloacetate <=> Phosphoenolpyruvate. ATP + Oxaloacetate <=> ADP + Phosphoenolpyruvate + CO2 (R00341, EC 4.1.1.49). Catalysed by phosphoenolpyruvate carboxykinase (ATP): EBB79_01130.
  Phosphoenolpyruvate => Pyruvate. Nucleoside triphosphate + Pyruvate <=> NDP + Phosphoenolpyruvate (R02320, EC 2.7.1.40). Catalysed by pyruvate kinase: pyk.
  (S)-Malate <=> Fumarate. (S)-Malate <=> Fumarate + H2O (R01082, EC 4.2.1.2). Catalysed by fumarate hydratase subunit alpha: EBB79_23175; fumarate hydratase subunit beta: EBB79_23180; fumarate hydratase, class II: fumC (EBB79_11630).
  Acetaldehyde <=> Acetate. Acetaldehyde + NAD+ + H2O <=> Acetate + NADH + H+ (R00710, EC 1.2.1.3). Catalysed by aldehyde dehydrogenase (NAD+): EBB79_00065, EBB79_11210, EBB79_19250, EBB79_19385.
  Ethanol <=> Acetaldehyde. Ethanol + NAD+ <=> Acetaldehyde + NADH + H+ (R00754, EC 1.1.1.1). Catalysed by S-(hydroxymethyl)glutathione dehydrogenase / alcohol dehydrogenase: EBB79_02600, EBB79_16815.
  (R)-S-Lactoylglutathione => (R)-Lactate. (R)-S-Lactoylglutathione + H2O <=> Glutathione + (R)-Lactate (R01736, EC 3.1.2.6). Catalysed by hydroxyacylglutathione hydrolase: gloB (EBB79_16295).
  (R)-Lactaldehyde <=> Methylglyoxal. (R)-Lactaldehyde + NAD+ <=> Methylglyoxal + NADH + H+ (R02527, EC 1.1.1.79). Catalysed by glyoxylate/hydroxypyruvate reductase: EBB79_17690.
  (R)-S-Lactoylglutathione <=> Methylglyoxal. (R)-S-Lactoylglutathione <=> Glutathione + Methylglyoxal (R02530, EC 4.4.1.5). Catalysed by lactoylglutathione lyase: gloA (EBB79_02730), EBB79_13690.

Other genes on the map
  EBB79_16470: alpha-hydroxy-acid oxidizing protein [K29125; EC 1.1.5.15]

Modules complete in this genome
  Phosphate acetyltransferase-acetate kinase pathway, acetyl-CoA => acetate (M00579)
  Pyruvate oxidation, pyruvate => acetyl-CoA (M00307)
  CAM (Crassulacean acid metabolism), light (M00169)
